A KEGG organism pathway
Organism: Qingshengfaniella alkalisoli (Prokaryotes > Bacteria > Alphaproteobacteria > Qingshengfaniella)
The steps and any description are KEGG's general ones. This genome's genes are matched to them by orthology.

## Reaction sequence 1
1. L-Glutamate => N-Acetyl-L-glutamate. Acetyl-CoA + L-Glutamate <=> CoA + N-Acetyl-L-glutamate (R00259, EC 2.3.1.1). Catalysed by glutamate N-acetyltransferase / amino-acid N-acetyltransferase: argJ (FPZ52_17420).
2. N-Acetyl-L-glutamate => N-Acetyl-L-glutamate 5-phosphate. ATP + N-Acetyl-L-glutamate <=> ADP + N-Acetyl-L-glutamate 5-phosphate (R02649, EC 2.7.2.8). Catalysed by acetylglutamate kinase: argB (FPZ52_09640).
3. N-Acetyl-L-glutamate 5-phosphate => N-Acetyl-L-glutamate 5-semialdehyde. N-Acetyl-L-glutamate 5-semialdehyde + Orthophosphate + NADP+ <=> N-Acetyl-L-glutamate 5-phosphate + NADPH + H+ (R03443, EC 1.2.1.38). Catalysed by N-acetyl-gamma-glutamyl-phosphate reductase: FPZ52_05850.
4. N-Acetyl-L-glutamate 5-semialdehyde => N-Acetylornithine. N-Acetylornithine + 2-Oxoglutarate <=> N-Acetyl-L-glutamate 5-semialdehyde + L-Glutamate (R02283, EC 2.6.1.11). Catalysed by acetylornithine/N-succinyldiaminopimelate aminotransferase: FPZ52_09475.
5. N-Acetylornithine => L-Ornithine. N-Acetylornithine + H2O <=> Acetate + L-Ornithine (R00669, EC 3.5.1.16). Catalysed by acetylornithine deacetylase: FPZ52_15180, argE (FPZ52_15700). Alternatively: N-Acetylornithine + L-Glutamate <=> L-Ornithine + N-Acetyl-L-glutamate (R02282, EC 2.3.1.35). Catalysed by glutamate N-acetyltransferase / amino-acid N-acetyltransferase: argJ.

## Reaction sequence 2
1. Carbamoyl phosphate + L-Ornithine => L-Citrulline. Carbamoyl phosphate + L-Ornithine <=> Orthophosphate + L-Citrulline (R01398, EC 2.1.3.3). Catalysed by ornithine carbamoyltransferase: argF (FPZ52_09470), FPZ52_15935.
2. L-Citrulline + L-Aspartate => N-(L-Arginino)succinate. ATP + L-Citrulline + L-Aspartate <=> AMP + Diphosphate + N-(L-Arginino)succinate (R01954, EC 6.3.4.5). Catalysed by argininosuccinate synthase: FPZ52_10245.
3. N-(L-Arginino)succinate => L-Arginine + Fumarate. N-(L-Arginino)succinate <=> Fumarate + L-Arginine (R01086, EC 4.3.2.1). Catalysed by argininosuccinate lyase: argH (FPZ52_02455), argH (FPZ52_13360).

## Reaction sequence 3 (genes listed for only part of it)
1. Ammonia => L-Glutamine. ATP + L-Glutamate + Ammonia <=> ADP + Orthophosphate + L-Glutamine (R00253, EC 6.3.1.2). Catalysed by glutamine synthetase: glnA (FPZ52_04065), FPZ52_08145, FPZ52_16715, FPZ52_17990.
2. L-Glutamine => Carbamoyl phosphate. 2 ATP + L-Glutamine + HCO3- + H2O <=> 2 ADP + Orthophosphate + L-Glutamate + Carbamoyl phosphate (R00575, EC 6.3.5.5). Catalysed by carbamoyl-phosphate synthase large subunit: carB (FPZ52_09565); carbamoyl-phosphate synthase small subunit: carA (FPZ52_05325).
3. Carbamoyl phosphate => L-Citrulline. Reaction R01398 (argF, FPZ52_15935), as in step 1 of reaction sequence 2.
4. L-Citrulline => N-(L-Arginino)succinate. Reaction R01954 (FPZ52_10245), as in step 2 of reaction sequence 2.
5. N-(L-Arginino)succinate => L-Arginine. Reaction R01086 (argH), as in step 3 of reaction sequence 2.
6. L-Arginine => CO2 + Ammonia. Reaction R13308. No gene is listed for this step.

## Further reactions
N-Acetyl-L-citrulline => L-Citrulline. N-Acetyl-L-citrulline + H2O <=> Acetate + L-Citrulline (R09107, EC 3.5.1.16). Catalysed by acetylornithine deacetylase: FPZ52_15180, argE.
L-Arginine => L-Ornithine + Urea. L-Arginine + H2O <=> L-Ornithine + Urea (R00551, EC 3.5.3.1). Catalysed by arginase: rocF (FPZ52_18490).
L-Glutamate <=> Ammonia. L-Glutamate + NAD+ + H2O <=> 2-Oxoglutarate + Ammonia + NADH + H+ (R00243, EC 1.4.1.3). Catalysed by glutamate dehydrogenase (NAD(P)+): FPZ52_03940.
Ammonia <=> Carbamoyl phosphate. ATP + Ammonia + HCO3- <=> ADP + Carbamoyl phosphate + H2O (R00150, EC 2.7.2.2). Catalysed by carbamate kinase: arcC (FPZ52_15930).
L-Glutamate <=> Ammonia. L-Glutamate + NADP+ + H2O <=> 2-Oxoglutarate + Ammonia + NADPH + H+ (R00248, EC 1.4.1.3). Catalysed by glutamate dehydrogenase (NAD(P)+): FPZ52_03940.
L-Arginine <=> L-Citrulline. L-Arginine + H2O <=> L-Citrulline + Ammonia (R00552, EC 3.5.3.6). Catalysed by arginine deiminase: FPZ52_15940.
L-Glutamine => Ammonia. L-Glutamine + H2O <=> L-Glutamate + Ammonia (R00256, EC 3.5.1.2, 6.3.5.5). Catalysed by glutaminase: FPZ52_01845; carbamoyl-phosphate synthase large subunit: carB; carbamoyl-phosphate synthase small subunit: carA; phosphoribosylformylglycinamidine synthase subunit PurQ / glutaminase: purQ (FPZ52_05760).
Urea => Ammonia + HCO3-. Urea + 2 H2O <=> HCO3- + 2 Ammonia (R13420, EC 3.5.1.5). Catalysed by urease subunit alpha: ureC (FPZ52_04555); urease subunit beta: FPZ52_04545; urease subunit gamma: FPZ52_04540.
2-Oxoglutarate => L-Glutamate. L-Aspartate + 2-Oxoglutarate <=> Oxaloacetate + L-Glutamate (R00355, EC 2.6.1.1). Catalysed by aspartate aminotransferase: FPZ52_09430; aspartate aminotransferase: FPZ52_09920.

## Compounds on the reference map, across all species
CO2; Ammonia; L-Glutamate; 2-Oxoglutarate; L-Aspartate; L-Arginine; L-Glutamine; L-Ornithine; Urea; Fumarate; Carbamoyl phosphate; HCO3-; L-Citrulline; N-Acetylornithine; N-Acetyl-L-glutamate; Urea-1-carboxylate; N-Acetyl-L-glutamate 5-semialdehyde; N-(L-Arginino)succinate; N-Acetyl-L-glutamate 5-phosphate; N-Acetyl-L-citrulline; LysW-L-glutamate; LysW-L-glutamyl 5-phosphate; LysW-L-glutamate 5-semialdehyde; LysW-L-ornithine

The pathway described above: Arginine biosynthesis - Qingshengfaniella alkalisoli
KEGG pathway lit00220
Class: Metabolism > Amino acid metabolism

## Modules complete in this genome
Ornithine biosynthesis, glutamate => ornithine (M00028)
Arginine biosynthesis, ornithine => arginine (M00844)

## Related pathways
Citrate cycle (TCA cycle); Pyrimidine metabolism; Alanine, aspartate and glutamate metabolism; Arginine and proline metabolism; D-Amino acid metabolism; Nitrogen metabolism
